Heme A biosynthesis in Paracoccus sigandri

Class: Porphyrin-containing compound metabolism. Proteins placed by automatic annotation (unreviewed entries).

Sub-pathway: heme A from heme O
Step 1 of 1: heme a synthase (EC 1.17.99.9). Genes: ctaA (D3P05_23925, A0A418ZRA2)
  Fe(II)-heme o + 2 A + H2O = Fe(II)-heme a + 2 AH2 [RHEA:63388]
